D-alanine biosynthesis in Methylobacterium durans

Class: Amino-acid biosynthesis. Proteins placed by automatic annotation (unreviewed entries).

Sub-pathway: D-alanine from L-alanine
Step 1 of 1: alanine racemase (EC 5.1.1.1). Genes: alr (DK389_16545, A0A2U8W6U7)
  L-alanine = D-alanine [RHEA:20249]
